Salicylic acid signaling

Organism: Zea mays ver5
Source: Plant Reactome R-ZMY-6788019

Inferred computationally, by protein orthology, from the curated rice pathway; names of forms and residue numbers follow that pathway's proteins.

Part of: Hormone signaling, transport, and metabolism

Steps (the source gives no order; links and order are inferred where one step's product is used by another):

Step 1: NPR1/NH1 activated by SA and Cu2+
Reaction: Cu2+ + ST + Zm00001eb121040 => activated NPR1/NH1
Location: cytosol
Where:
  ST = salicylate
  activated NPR1/NH1 = complex of Cu2+, ST, Zm00001eb121040
Leads to: step 2

Step 2: Nuclear uptake of activated NPR1/NH1
Reaction: activated NPR1/NH1 [cytosol] => activated NPR1/NH1 [nucleoplasm]
Leads to: step 3

Step 3: TGA2/4 like binds activated NPR1/NH1
Reaction: activated NPR1/NH1 + TGA2/4 like => TGA/activated NPR1
Location: nucleoplasm
Where:
  TGA2/4 like = any of Homologues of OS03G0318600, Homologues of OS01G0808100, Zm00001eb331170, Homologues of OS01G0859500, Zm00001eb288970, Homologues of OS11G0152700
  Homologues of OS03G0318600 = any of Zm00001eb395640, Zm00001eb015150
  Homologues of OS01G0808100 = any of Zm00001eb150360, Zm00001eb369280
  Homologues of OS01G0859500 = any of Zm00001eb147220, Zm00001eb366880
  Homologues of OS11G0152700 = any of Zm00001eb197040, Zm00001eb406770
  TGA/activated NPR1 = complex of activated NPR1/NH1, TGA2/4 like
Leads to: step 4

Step 4: SSN2 binds TGA/activated NPR1
Reaction: Zm00001eb326460 + TGA/activated NPR1 => TGA/NPR1/SSN2 complex
Location: nucleoplasm
Where:
  TGA/NPR1/SSN2 complex = complex of TGA/activated NPR1, Zm00001eb326460

Step 5: Formation of EDS1/PAD4 complex
Reaction: Homologues of PAD4/EDS1 (OS11G0195500) + Zm00001eb099090 => EDS1/PAD4 complex
Location: cytosol
Positive regulators: ST
Where:
  Homologues of PAD4/EDS1 (OS11G0195500) = any of Zm00001eb202040, Zm00001eb090980
  EDS1/PAD4 complex = complex of Homologues of PAD4/EDS1 (OS11G0195500), Zm00001eb099090
Leads to: step 6

Step 6: Nuclear uptake of EDs1/PAD4 complex
Reaction: EDS1/PAD4 complex [cytosol] => EDS1/PAD4 complex [nucleoplasm]
Leads to: step 7

Step 7: Transcription of ICS1(Os09g0361500)
Outputs: Zm00001eb310840
Location: nucleoplasm
Positive regulators: activated CaM/CBP60g/SARD1 complex | EDS1/PAD4 complex | CPK5/Ca2+/WRKY complex
Inhibitors (-): activated CaM/CBP60a complex
Where:
  activated CaM/CBP60g/SARD1 complex = complex of CBP60g putative, Homologues of OS01G0134700, CaM/Ca2+
  CBP60g putative = any of Zm00001eb410260, Homologues of Os02g0177800
  Homologues of Os02g0177800 = any of Zm00001eb233770, Zm00001eb206800
  Homologues of OS01G0134700 = any of Zm00001eb125120, Zm00001eb335390
  CaM/Ca2+ = complex of Ca2+, Ghost homologue of CaM
  activated CaM/CBP60a complex = complex of Zm00001eb211480, CaM/Ca2+
  CPK5/Ca2+/WRKY complex = complex of CPK5/Ca2+ complex, Homologues of Os06g0649000
  CPK5/Ca2+ complex = complex of Zm00001eb187630, Ca2+
  Homologues of Os06g0649000 = any of Zm00001eb388620, Zm00001eb275080

Step 8: Cu2+ Salicylic acid activate NPR3/NPR4
Reaction: NPR3 like/NPR4 like + Cu2+ + ST => activated NPR3/NPR4
Location: cytosol
Where:
  NPR3 like/NPR4 like = any of Zm00001eb370160, Zm00001eb065420
  activated NPR3/NPR4 = complex of Cu2+, ST, NPR3 like/NPR4 like
Leads to: step 9

Step 9: Proteasomal degradation of OsNH1/NPR1 like
Inputs: Zm00001eb121040
Location: cytosol
Positive regulators: activated NPR3/NPR4

Step 10: Transcription of JAZ8 like
Outputs: JAZ8 like
Location: nucleoplasm
Where:
  JAZ8 like = any of Homologues of JAZ (Os09g0401300), Zm00001eb314010
  Homologues of JAZ (Os09g0401300) = any of Zm00001eb312170, Zm00001eb099240

Step 11: Transcription of OSNAC4
Outputs: Zm00001eb149810
Location: nucleoplasm

Step 12: Transcription of HSF1
Outputs: Zm00001eb428800
Location: nucleoplasm

Step 13: Transcription of WRKY 13
Outputs: Homologues of OsWRKY13
Location: nucleoplasm
Where:
  Homologues of OsWRKY13 = any of Zm00001eb153330, Zm00001eb370960

Step 14: Transcription of WRKY62
Outputs: Zm00001eb312890
Location: nucleoplasm
Positive regulators: Phosphorylated WRKY 45

Step 15: Transcription of WRKY 76
Outputs: Zm00001eb312870
Location: nucleoplasm

Step 16: SA binds and activates OsMPK6
Reaction: ST + Zm00001eb393610 => activated MPK6
Location: cytosol
Where:
  activated MPK6 = complex of ST, Zm00001eb393610

Step 17: SNI1 dissociates from CBNAC
Reaction: SNI1/CBNAC complex => Homologues of CBNAC like (OS08G0157900) + Zm00001eb206790
Location: nucleoplasm
Where:
  SNI1/CBNAC complex = complex of Homologues of CBNAC like (OS08G0157900), Zm00001eb206790
  Homologues of CBNAC like (OS08G0157900) = any of Zm00001eb172410, Zm00001eb415730

Step 18: Homologous recombination DNA repair (BRCA2A like)
Reaction: Zm00001eb419130 + DNA breakage => Homologous recombination/ DNA repair
Location: nucleoplasm

Step 19: Homologous recombiantion DNA repair (RAD51)
Reaction: Zm00001eb138190 + DNA breakage => Homologous recombination/ DNA repair
Location: nucleoplasm
Positive regulators: salicylate

Members (42): Zm00001eb015150, Zm00001eb065420, Zm00001eb090980, Zm00001eb099090, Zm00001eb099240, Zm00001eb121040, Zm00001eb125120, Zm00001eb138190, Zm00001eb147220, Zm00001eb149810, Zm00001eb150360, Zm00001eb153330, Zm00001eb172410, Zm00001eb187630, Zm00001eb197040, Zm00001eb202040, Zm00001eb206790, Zm00001eb206800, Zm00001eb211480, Zm00001eb233770, Zm00001eb275080, Zm00001eb288970, Zm00001eb310840, Zm00001eb312170, Zm00001eb312870, Zm00001eb312890, Zm00001eb314010, Zm00001eb326460, Zm00001eb331170, Zm00001eb335390, Zm00001eb366880, Zm00001eb369280, Zm00001eb370160, Zm00001eb370960, Zm00001eb388620, Zm00001eb393610, Zm00001eb395640, Zm00001eb406770, Zm00001eb410260, Zm00001eb415730, Zm00001eb419130, Zm00001eb428800